# D-Amino acid metabolism - Spirosoma oryzicola
KEGG pathway soq00470
Organism: Spirosoma oryzicola (Prokaryotes > Bacteria > Bacteroidota > Spirosoma)
Derived from the reference map by orthology, which does not show that the pathway is active here.
Class: Metabolism > Metabolism of other amino acids

## Hydroxyproline degradation, trans-4-hydroxy-L-proline => 2-oxoglutarate (module M00948, partly present)
(1) Hydroxyproline <=> cis-4-Hydroxy-D-proline (R03296, EC 5.1.1.8). Catalysed by 4-hydroxyproline epimerase: LQ777_25910.
(2) cis-4-Hydroxy-D-proline => 1-Pyrroline-4-hydroxy-2-carboxylate. Reaction R11428. No gene is listed for this step.
(3) 1-Pyrroline-4-hydroxy-2-carboxylate => 2,5-Dioxopentanoate. 1-Pyrroline-4-hydroxy-2-carboxylate + H2O <=> 2,5-Dioxopentanoate + Ammonia (R02280, EC 3.5.4.22). Catalysed by 1-pyrroline-4-hydroxy-2-carboxylate deaminase: LQ777_25905.
(4) 2,5-Dioxopentanoate => 2-Oxoglutarate. 2,5-Dioxopentanoate + NADP+ + H2O <=> 2-Oxoglutarate + NADPH + H+ (R00264, EC 1.2.1.26). Catalysed by 2,5-dioxopentanoate dehydrogenase: LQ777_09390.

## Further reactions
- L-Alanine <=> D-Alanine (R00401, EC 5.1.1.1). Catalysed by Alr-MurF fusion protein: LQ777_15995.
- D-Alanine => D-Alanyl-D-alanine. ATP + 2 D-Alanine <=> ADP + Orthophosphate + D-Alanyl-D-alanine (R01150, EC 6.3.2.4). Catalysed by D-alanine-D-alanine ligase: LQ777_04090.
- D-Glutamine => D-Glutamate. D-Glutamine + H2O <=> D-Glutamate + Ammonia (R01579, EC 3.5.1.2). Catalysed by phosphoribosylformylglycinamidine synthase subunit PurQ / glutaminase: purQ (LQ777_06870).
- D-Glutamate => UDP-N-acetylmuramoyl-L-alanyl-D-glutamate. ATP + UDP-N-acetylmuramoyl-L-alanine + D-Glutamate <=> ADP + Orthophosphate + UDP-N-acetylmuramoyl-L-alanyl-D-glutamate (R02783, EC 6.3.2.9). Catalysed by UDP-N-acetylmuramoylalanine--D-glutamate ligase: murD (LQ777_21825).
- N-Acetyl-D-glutamate <=> N-Acetyl-L-glutamate (R13097, EC 5.1.1.25). Catalysed by L-Ala-D/L-Glu epimerase / N-acetyl-D-glutamate racemase: LQ777_03785, LQ777_04935.
- L-Glutamate <=> D-Glutamate (R00260, EC 5.1.1.3). Catalysed by glutamate racemase: LQ777_12930.
- D-Phenylalanine => Phenylpyruvate. D-Phenylalanine + H2O + Quinone <=> Phenylpyruvate + Ammonia + Hydroquinone (R01374, EC 1.4.5.1). Catalysed by D-amino-acid dehydrogenase: LQ777_25915.
- D-Cysteine => Pyruvate. D-Cysteine + H2O <=> Hydrogen sulfide + Ammonia + Pyruvate (R01874, EC 4.4.1.15). Catalysed by D-cysteine desulfhydrase: LQ777_14625.
- LL-2,6-Diaminoheptanedioate <=> meso-2,6-Diaminoheptanedioate (R02735, EC 5.1.1.7). Catalysed by diaminopimelate epimerase: dapF (LQ777_12830).
- meso-2,6-Diaminoheptanedioate => L-Lysine. meso-2,6-Diaminoheptanedioate <=> L-Lysine + CO2 (R00451, EC 4.1.1.20). Catalysed by diaminopimelate decarboxylase: lysA (LQ777_19245).
